# RNA biosynthesis > RNA polymerase II-dependent transcription > transcription co-activation > MEDIATOR complex > tail module > component MED23

Organism: Lonicera japonica
Source: MapMan bin assignment (PLAZA 5.0)

Genes assigned to this bin (1):
- Lj3A865G68

Identifier: 15.3.4.4.3.7
Parent bin: RNA biosynthesis > RNA polymerase II-dependent transcription > transcription co-activation > MEDIATOR complex > tail module
